Clusters of the STRING functional association network
Organism: Streptococcus iniae
Each line gives the genes, then the name.

BMF34_03220, APD31510.1, APD31730.1, APD31731.1, sstT, brnQ-2 -> Mixed, incl. Neutral amino acid transport, and Branched-chain amino acid transport protein
BMF34_01915, APD31283.1, citC, citG, APD31286.1, APD31287.1, APD31288.1, APD31289.1, APD31290.1, citD, citE, citF, citX, APD31295.1, APD31881.1, APD31882.1, APD31884.1, APD31885.1, APD31886.1, APD31887.1 -> Mixed, incl. Carbon-carbon lyase activity, and Anion transmembrane transporter activity
citC, citG, APD31286.1, APD31287.1, APD31288.1, APD31289.1, APD31290.1, citD, citE, citF, citX, APD31295.1 -> Mixed, incl. Decarboxylation-driven active transmembrane transporter activity, and Oxo-acid-lyase activity
citC, citG, citD, citE, citF, citX -> Mixed, incl. Oxo-acid-lyase activity, and Acid-thiol ligase activity
APD31881.1, APD31882.1, APD31884.1, APD31885.1, APD31886.1, APD31887.1 -> Mixed, incl. PAS domain, and Symport
APD31116.1, APD31117.1, APD31118.1, APD31119.1, APD31631.1, APD31632.1, APD31633.1, rnj, APD32840.1, APD31635.1, APD31636.1, APD31637.1 -> Mixed, incl. ABC transporter substrate binding protein, and ABC transporter, lipoprotein release, LolD-like
APD31116.1, APD31117.1, APD31118.1, APD31119.1, APD31631.1, APD31632.1, APD31633.1 -> ABC transporter substrate binding protein, and ABC transporter, lipoprotein release, LolD-like
rnj, APD32840.1, APD31635.1, APD31636.1, APD31637.1 -> Mixed, incl. Ribonuclease J, and Metallopeptidase, catalytic domain superfamily
APD32768.1, APD32769.1, APD32770.1, aspS, hisS -> Domain of unknown function DUF2179, and Aspartyl/Asparaginyl-tRNA synthetase, class IIb
APD31825.1, APD31826.1, APD31828.1, APD31829.1, APD31830.1, APD32724.1, APD32725.1, APD32874.1, APD32730.1, APD32731.1 -> Mixed, incl. Cation/H+ exchanger, and G5 domain
APD32724.1, APD32725.1, APD32874.1, APD32730.1, APD32731.1 -> Mixed, incl. G5 domain, and Cold shock, CspA
APD31825.1, APD31826.1, APD31828.1, APD31829.1, APD31830.1 -> Mixed, incl. Cation/H+ exchanger, and Oligopeptide transport
BMF34_00805, APD31079.1, APD31080.1, APD31274.1, APD31276.1, APD31277.1, APD31278.1, APD31279.1, APD31280.1, APD31379.1, APD31380.1, APD31381.1, APD32833.1, APD31382.1, APD31383.1, APD31384.1, APD31385.1, APD31387.1, APD31388.1, APD31574.1, APD31577.1, APD31578.1, APD32041.1, APD32042.1 -> Mostly uncharacterized, incl. Peptidyl-serine acetylation, and Prevention of phagosomal-lysosomal fusion
BMF34_00805, APD31079.1, APD31080.1, APD31274.1, APD31276.1, APD31277.1, APD31278.1, APD31279.1, APD31280.1, APD31379.1, APD31380.1, APD31381.1, APD32833.1, APD31382.1, APD31383.1, APD31384.1, APD31385.1, APD31387.1, APD31388.1 -> Mixed, incl. Peptidyl-serine acetylation, and Prevention of phagosomal-lysosomal fusion
APD31379.1, APD31380.1, APD31381.1, APD32833.1, APD31382.1, APD31383.1, APD31384.1, APD31385.1, APD31387.1, APD31388.1 -> Mixed, incl. AAA domain, and Xenobiotic transport
APD31383.1, APD31384.1, APD31385.1, APD31387.1, APD31388.1 -> Mixed, incl. AAA domain, and Response to radiation
APD31379.1, APD31380.1, APD31381.1, APD32833.1, APD31382.1 -> Mixed, incl. Xenobiotic transport, and Transcriptional regulator MarR-type, conserved site
APD31274.1, APD31277.1, APD31278.1, APD31279.1, APD31280.1 -> Mixed, incl. Alpha/Beta hydrolase fold, and Coiled coil
APD31574.1, APD31577.1, APD31578.1, APD32041.1, APD32042.1 -> Mixed, incl. CorA, cytoplasmic domain, and Glyoxalase/Bleomycin resistance protein/Dioxygenase superfamily
APD31603.1, APD31604.1, APD31605.1, APD31606.1, APD32578.1, rlmH, APD32815.1 -> Mixed, incl. Steroid metabolic process, and Heavy-metal-associated domain
APD30993.1, APD31029.1, APD31053.1, APD31064.1, APD31065.1, APD31068.1, BMF34_00755, APD31072.1, APD31319.1, APD31393.1, APD31394.1, APD31395.1, APD31396.1, APD31397.1, APD31398.1, APD31476.1, APD31478.1, APD31479.1, APD31480.1, APD31569.1, APD31570.1, APD31571.1, APD32222.1, APD32223.1, APD32276.1, APD32514.1, APD32527.1, APD32528.1, APD32680.1, APD32776.1, APD32777.1, APD32780.1, APD32781.1, APD32782.1 -> Mixed, incl. Propanoate metabolism, and Helix-turn-helix XRE-family like proteins
APD30993.1, APD31029.1, APD31053.1, APD31068.1, BMF34_00755, APD31072.1, APD31319.1, APD31476.1, APD31478.1, APD31479.1, APD31480.1, APD32222.1, APD32223.1, APD32276.1, APD32514.1, APD32527.1, APD32528.1, APD32680.1 -> Mixed, incl. Helix-turn-helix domain, and Flagellar assembly
APD31029.1, APD31053.1, APD31068.1, BMF34_00755, APD31072.1, APD31319.1, APD31476.1, APD32222.1, APD32223.1, APD32514.1, APD32680.1 -> Mixed, incl. Helix-turn-helix domain, and ABC-2 family transporter protein
APD31448.1, clpX, clpP, dnaJ, dnaK, grpE, hrcA, groL, groS, APD32728.1, APD32729.1 -> Chaperone, and Serine protease
APD31029.1, APD31068.1, APD31319.1, APD31476.1, APD32514.1, APD32680.1 -> Helix-turn-helix domain, and Propanoate metabolism
APD30993.1, APD31478.1, APD31479.1, APD31480.1, APD32276.1, APD32527.1, APD32528.1 -> Mixed, incl. Flagellar assembly, and UDP-N-acetylglucosamine metabolic process
APD31064.1, APD31065.1, APD31393.1, APD31394.1, APD31395.1, APD31396.1, APD31397.1, APD31398.1, APD31569.1, APD31570.1, APD31571.1, APD32776.1, APD32777.1, APD32780.1, APD32781.1, APD32782.1 -> Mixed, incl. Helix-turn-helix XRE-family like proteins, and NADH metabolic process
APD31064.1, APD31065.1, APD31569.1, APD31570.1, APD31571.1, APD32776.1, APD32777.1, APD32780.1, APD32781.1, APD32782.1 -> Mixed, incl. Helix-turn-helix XRE-family like proteins, and NADH metabolic process
APD32776.1, APD32777.1, APD32780.1, APD32781.1, APD32782.1 -> Mixed, incl. NADH metabolic process, and TPR repeat
dnaJ, dnaK, grpE, groL, groS -> Protein folding
APD31393.1, APD31394.1, APD31395.1, APD31396.1, APD31397.1, APD31398.1 -> Mixed, incl. DNA-methyltransferase activity, and Helix-turn-helix XRE-family like proteins
APD31163.1, APD31164.1, APD31165.1, APD31166.1, APD32824.1, APD31170.1, APD31172.1, APD31173.1, APD31174.1, BMF34_01320, APD31177.1, APD31178.1, APD31179.1, APD31180.1, APD31182.1 -> Bacterial microcompartment, and EamA domain
APD31164.1, APD31165.1, APD31166.1, APD32824.1, APD31170.1, APD31173.1, APD31174.1 -> Bacterial microcompartment, and Hsp70 protein
BMF34_01320, APD31177.1, APD31178.1, APD31179.1, APD31180.1 -> Structural constituent of carboxysome
APD32537.1, APD32538.1, APD32539.1, APD32540.1, APD32541.1, APD32542.1, essC, essB, APD32545.1, essA, esaA, APD32548.1 -> Mostly uncharacterized, incl. FtsK domain, and Secretion
APD32537.1, APD32538.1, APD32539.1, APD32540.1, APD32541.1 -> Mixed, incl. Signal, and Coiled coil
essC, essB, APD32545.1, esaA, APD32548.1 -> Mixed, incl. FtsK domain, and Secretion
BMF34_00085, APD30995.1, APD32818.1, APD30997.1, APD30998.1, APD30999.1, APD31000.1, APD31001.1, BMF34_00770, APD31074.1, APD31141.1, APD31142.1, APD31267.1, APD31268.1, BMF34_02590, BMF34_03420, APD31548.1, BMF34_03435, APD31550.1, APD31744.1, APD31745.1, tnpA, BMF34_05030, APD31850.1, APD31851.1, APD31852.1, APD31853.1, APD31903.1, APD31904.1, APD31905.1, APD31908.1, APD31909.1, APD32059.1, APD32060.1, BMF34_06445, APD32120.1, APD32121.1, APD32172.1, APD32173.1, BMF34_07490, APD32315.1, APD32861.1, APD32349.1, APD32353.1, APD32355.1, APD32615.1, APD32616.1, APD32632.1, APD32633.1, APD32634.1, APD32736.1, APD32737.1, APD32738.1, APD32774.1, APD32775.1 -> DNA integration, and Transposase activity
BMF34_00085, APD30995.1, APD32818.1, APD30997.1, APD30998.1, APD30999.1, APD31000.1, APD31001.1, BMF34_00770, APD31074.1, APD31267.1, APD31268.1, BMF34_02590, BMF34_03420, APD31548.1, BMF34_03435, APD31550.1, BMF34_05030, APD31850.1, APD31851.1, APD31852.1, APD31853.1, APD32059.1, APD32060.1, BMF34_06445, APD32120.1, APD32121.1, APD32172.1, APD32173.1, BMF34_07490, APD32315.1, APD32632.1, APD32633.1, APD32634.1 -> DNA integration, and Transposase activity
BMF34_00085, APD30995.1, APD32818.1, APD30997.1, APD30998.1, APD30999.1, APD31000.1, APD31001.1, APD31267.1, APD31268.1, BMF34_02590, BMF34_03420, APD31548.1, BMF34_05030, APD31850.1, APD31851.1, APD31852.1, APD31853.1, APD32059.1, APD32060.1, BMF34_06445, APD32120.1, APD32121.1, BMF34_07490, APD32315.1, APD32632.1, APD32633.1, APD32634.1 -> DNA integration, and Transposase
